Organism: Gibbsiella quercinecans. Proteins placed by automatic annotation (unreviewed entries).

Sub-pathway: XMP from IMP
Step 1 of 1: IMP dehydrogenase (EC 1.1.1.205). Genes: guaB (AWC35_17725, A0A250B467)
  IMP + NAD(+) + H2O = XMP + NADH + H(+) [RHEA:11708]

Pathway: XMP biosynthesis via de novo pathway (purine metabolism) in Gibbsiella quercinecans.
